Aminoacyl-tRNA synthetases in Chlorobium limicola

Genome GCF_000020465.1 (Chlorobiota); 21 of 26 orthologous groups present.

- AlaS, Alanyl-tRNA synthetase (COG0013; EC 6.1.1.7): CLIM_RS01105 (WP_012465186.1, 888 aa)
- ArgS, Arginyl-tRNA synthetase (COG0018; EC 6.1.1.19): CLIM_RS12445 (WP_012467367.1, 551 aa)
- AspS, Aspartyl-tRNA synthetase (COG0173; EC 6.1.1.12): CLIM_RS07615 (WP_012466446.1, 605 aa)
- CysS, Cysteinyl-tRNA synthetase (COG0215; EC 6.1.1.16): CLIM_RS11045 (WP_012467090.1, 484 aa)
- GatA, Asp-tRNAAsn/Glu-tRNAGln amidotransferase A subunit or related amidase (COG0154; EC 6.3.5.7): CLIM_RS01725 (WP_012465306.1, 474 aa)
- GatB, Asp-tRNAAsn/Glu-tRNAGln amidotransferase B subunit (COG0064): CLIM_RS11485 (WP_012467175.1, 475 aa)
- GatC, Asp-tRNAAsn/Glu-tRNAGln amidotransferase C subunit (COG0721): CLIM_RS10265 (WP_012466939.1, 95 aa)
- GRS1, Glycyl-tRNA synthetase (COG0423; EC 6.1.1.14): CLIM_RS00115 (WP_012465012.1, 489 aa)
- HisS, Histidyl-tRNA synthetase (COG0124; EC 6.1.1.21): CLIM_RS01525 (WP_012465270.1, 430 aa)
- IleS, Isoleucyl-tRNA synthetase (COG0060; EC 6.1.1.5): CLIM_RS08935 (WP_012466685.1, 1084 aa)
- LeuS, Leucyl-tRNA synthetase (COG0495; EC 6.1.1.4): CLIM_RS03045 (WP_012465566.1, 805 aa)
- LysU, Lysyl-tRNA synthetase (class II) (COG1190; EC 6.1.1.6): CLIM_RS07965 (WP_012466505.1, 507 aa)
- MetG, Methionyl-tRNA synthetase (COG0143; EC 6.1.1.10): CLIM_RS05945 (WP_012466135.1, 702 aa)
- PheS, Phenylalanyl-tRNA synthetase alpha subunit (COG0016; EC 6.1.1.20): CLIM_RS00800 (WP_012465132.1, 341 aa)
- PheT, Phenylalanyl-tRNA synthetase beta subunit (COG0072; EC 6.1.1.20): CLIM_RS08215 (WP_012466552.1, 804 aa)
- ProS, Prolyl-tRNA synthetase (COG0442; EC 6.1.1.15): CLIM_RS08545 (WP_012466611.1, 481 aa)
- SerS, Seryl-tRNA synthetase (COG0172; EC 6.1.1.11): CLIM_RS09175 (WP_012466735.1, 427 aa)
- TrpS, Tryptophanyl-tRNA synthetase (COG0180; EC 6.1.1.2): CLIM_RS12435 (WP_012467365.1, 340 aa)
- TyrS, Tyrosyl-tRNA synthetase (COG0162; EC 6.1.1.1): CLIM_RS02700 (WP_012465501.1, 405 aa)
- ThrS, Threonyl-tRNA synthetase (COG0441; EC 6.1.1.3): CLIM_RS00820 (WP_012465136.1, 657 aa)
- ValS, Valyl-tRNA synthetase (COG0525; EC 6.1.1.9): CLIM_RS02090 (WP_012465380.1, 904 aa)
Not found in this genome: AsnS (COG0017), GlyS (COG0751), GlyQ (COG0752), LysS (COG1384), SepRS (COG2024)
